Organism: Candida viswanathii. Proteins placed by automatic annotation (unreviewed entries).

Sub-pathway: L-alpha-aminoadipate from 2-oxoglutarate
Step 1 of 5: homocitrate synthase (EC 2.3.3.14). Genes: LYS1_1 (Cantr_04008, A0A367XLK9), LYS1_2 (Cantr_05281, A0A367XU19), LYS1_4 (Cantr_08365, A0A367Y5K5), LYS1_0 (Cantr_03076, A0A367YLY1)
  acetyl-CoA + 2-oxoglutarate + H2O = (2R)-homocitrate + CoA + H(+) [RHEA:12929]
Step 3 of 5: homoaconitate hydratase (EC 4.2.1.36). Genes: LYS4 (Cantr_05854, A0A367XSV7)
  (2R,3S)-homoisocitrate = cis-homoaconitate + H2O [RHEA:15485]

Sub-pathway: L-lysine from L-alpha-aminoadipate (fungal route)
Step 1 of 3: L-aminoadipate-semialdehyde dehydrogenase (EC 1.2.1.31); L-2-aminoadipate reductase (EC 1.2.1.95). Genes: LYS2_1 (Cantr_08369, A0A367Y338)
  (S)-2-amino-6-oxohexanoate + NAD(+) + H2O = L-2-aminoadipate + NADH + 2 H(+) [RHEA:12308]
  (S)-2-amino-6-oxohexanoate + NADP(+) + H2O = L-2-aminoadipate + NADPH + 2 H(+) [RHEA:12304]
  (S)-2-amino-6-oxohexanoate + AMP + diphosphate + NADP(+) = L-2-aminoadipate + NADPH + ATP + H(+) [RHEA:46936]
Step 1 of 3: L-2-aminoadipate reductase (EC 1.2.1.95); L-aminoadipate-semialdehyde dehydrogenase (EC 1.2.1.31). Genes: LYS2_0 (Cantr_05277, A0A367XSR5)
  (S)-2-amino-6-oxohexanoate + AMP + diphosphate + NADP(+) = L-2-aminoadipate + NADPH + ATP + H(+) [RHEA:46936]
  (S)-2-amino-6-oxohexanoate + NAD(+) + H2O = L-2-aminoadipate + NADH + 2 H(+) [RHEA:12308]
  (S)-2-amino-6-oxohexanoate + NADP(+) + H2O = L-2-aminoadipate + NADPH + 2 H(+) [RHEA:12304]
Step 3 of 3: saccharopine dehydrogenase (NAD(+), L-lysine-forming) (EC 1.5.1.7). Genes: LYS1_3 (Cantr_05892, A0A367XS40)
  L-saccharopine + NAD(+) + H2O = L-lysine + 2-oxoglutarate + NADH + H(+) [RHEA:12440]

Pathway: L-lysine biosynthesis via AAA pathway (amino-acid biosynthesis) in Candida viswanathii.
